Tricarboxylic acid cycle in Caligus clemensi

Class: Carbohydrate metabolism. Proteins placed by automatic annotation (unreviewed entries).

Sub-pathway: succinate from succinyl-CoA (ligase route)
Step 1 of 1: succinate--CoA ligase (ADP-forming) (EC 6.2.1.5); succinate--CoA ligase (GDP-forming) (EC 6.2.1.4). Genes: SUCA (C1C0R3)
  succinate + ATP + CoA = succinyl-CoA + ADP + phosphate [RHEA:17661]
  GTP + succinate + CoA = succinyl-CoA + GDP + phosphate [RHEA:22120]

Sub-pathway: fumarate from succinate (eukaryal route)
Step 1 of 1: succinate dehydrogenase (EC 1.3.5.1). Genes: DHSB (C1C2I4)
  a quinone + succinate = fumarate + a quinol [RHEA:40523]
